A KEGG organism pathway
Organism: Colius striatus (speckled mousebird) (Eukaryotes > Animals > Birds > other Telluraves)
Projected from a reference pathway through KEGG orthologs, so not all of it need apply to this organism.

Interactions and regulation (reference wiring, genes placed by orthology)
Ultra-long-chain omega-hydroxy fatty acid binds the complex of 104550989 [KRT2] group (104550989 [KRT2], 104551393 [KRT2], 104557827 [KRT2], 104559568 [KRT2], 104560419 [KRT2], 104560420 [KRT2], 104561195 [KRT2], 104561197 [KRT2], 104561902 [KRT2], 104562493 [KRT2], 104562881 [KRT2], 104562882 [KRT2], 104562883 [KRT2]) + 104563369 [DSG2]/104561509 [DSG4].

Genes
JUP (104555413): LOW QUALITY PROTEIN: junction plakoglobin [K10056]
PKP1 (104555585): plakophilin-1 [K10387]
PKP2 (104559387): plakophilin-2 [K12642]
CLDN10 (104551654): claudin-10 [K06087]
CLDN34 (104553481): claudin-4 [K06087]
104553508: claudin-22-like [K06087]
CLDN14 (104553518): claudin-14 [K06087]
CLDN18 (104554552): claudin-18 isoform X1 [K06087]
CLDN12 (104555355): claudin-12 [K06087]
CLDN3 (104556334): claudin-3 [K06087]
104557572: claudin-16-like [K06087]
104557778: claudin-15-like [K06087]
CLDN1 (104558387): claudin-1-like [K06087]
CLDN23 (104558488): LOW QUALITY PROTEIN: claudin-23 [K06087]
104559260: claudin-8-like [K06087]
CLDN20 (104563210): claudin-20 [K06087]
CLDN11 (104563413): claudin-11 [K06087]
CLDN16 (104563828): claudin-16 [K06087]
TJP1 (104553691): tight junction protein ZO-1 isoform X1 [K05701]
104563369: desmoglein-2-like [K07597]
104561509: LOW QUALITY PROTEIN: desmoglein-1-like [K07599]
DSP (104549836): desmoplakin [K10381]
104550989: keratin, type II cytoskeletal 80-like [K07605]
104551393: keratin, type II cytoskeletal cochleal-like [K07605]
104557827: keratin, type II cytoskeletal 6B-like [K07605]
104559568: keratin, type II cytoskeletal 75-like [K07605]
104560419: keratin, type II cytoskeletal 6B-like [K07605]
104560420: LOW QUALITY PROTEIN: keratin, type II cytoskeletal 4-like [K07605]
104561195: keratin, type II cytoskeletal 5-like [K07605]
104561197: keratin, type II cytoskeletal 75-like [K07605]
104561902: keratin, type II cytoskeletal cochleal [K07605]
104562493: keratin, type II cytoskeletal 3-like [K07605]
104562881: keratin, type II cytoskeletal 6A-like [K07605]
104562882: keratin, type II cytoskeletal 5-like [K07605]
104562883: keratin, type II cytoskeletal 6B-like [K07605]
104549972: keratin, type I cytoskeletal 15-like [K07604]
104551745: keratin, type I cytoskeletal 15-like [K07604]
104551806: keratin, type I cytoskeletal 13-like [K07604]
104551875: keratin, type I cytoskeletal 15-like [K07604]
104551950: keratin, type I cytoskeletal 19-like [K07604]
104552015: keratin, type I cytoskeletal 10-like [K07604]
KRT23 (104552964): LOW QUALITY PROTEIN: keratin, type I cytoskeletal 23 [K07604]
104556314: keratin, type I cytoskeletal 13-like [K07604]
KRT19 (104558315): keratin, type I cytoskeletal 19 [K07604]
104560718: keratin, type I cytoskeletal 12-like [K07604]
KRT20 (104560719): keratin, type I cytoskeletal 20 isoform X1 [K07604]
COL17A1 (104557357): LOW QUALITY PROTEIN: collagen alpha-1(XVII) chain [K07603]
ITGA6 (104556144): LOW QUALITY PROTEIN: integrin alpha-6 [K06485]
ITGB4 (104558716): LOW QUALITY PROTEIN: integrin beta-4 [K06525]
LAMC2 (104554483): laminin subunit gamma-2 [K06246]
COL4A6 (104552668): collagen alpha-6(IV) chain-like [K06237]
COL4A5 (104554071): collagen alpha-5(IV) chain [K06237]
COL4A1 (104559298): collagen alpha-1(IV) chain [K06237]
COL4A4 (104559364): collagen alpha-4(IV) chain [K06237]
COL4A3 (104563834): collagen alpha-3(IV) chain [K06237]
EVPL (104553645): LOW QUALITY PROTEIN: envoplakin-like [K10383]
PPL (104557074): periplakin [K10386]
KAZN (104561019): kazrin-like [K28344]
104556432: protein-glutamine gamma-glutamyltransferase 2-like [K05622; EC 2.3.2.13]
104559898: trichohyalin-like [K18626]
104553404: protein-glutamine gamma-glutamyltransferase E-like [K05620; EC 2.3.2.13]
104553727: protein S100-A4-like [K23761]
104553728: protein S100-A4-like isoform X1 [K23761]
104553729: protein MRP-126-like [K21128]
S100A10 (104558264): protein S100-A10 [K17274]
S100A11 (104558658): protein S100-A11 [K23765]
S100A14 (104559828): protein S100-A14-like [K23767]
ELOVL1 (104560173): elongation of very long chain fatty acids protein 1 isoform X1 [K10247; EC 2.3.1.199]
ELOVL4 (104557670): elongation of very long chain fatty acids protein 4 [K10249; EC 2.3.1.199]
104563843: elongation of very long chain fatty acids protein 4-like [K10249; EC 2.3.1.199]
SLC27A4 (104562259): long-chain fatty acid transport protein 4 [K08745; EC 6.2.1.-]
SLC27A1 (104563700): LOW QUALITY PROTEIN: long-chain fatty acid transport protein 1-like [K08745; EC 6.2.1.-]
SPTLC3 (104557128): serine palmitoyltransferase 3 [K00654; EC 2.3.1.50]
104563105: serine palmitoyltransferase 3-like [K00654; EC 2.3.1.50]
KDSR (104550715): 3-ketodihydrosphingosine reductase [K04708; EC 1.1.1.102]
CERS3 (104562225): LOW QUALITY PROTEIN: ceramide synthase 3 [K24622; EC 2.3.1.297, 2.3.1.298]
PNPLA1 (104557167): patatin-like phospholipase domain-containing protein 1 [K16813; EC 2.3.1.296]
ABHD5 (104561828): 1-acylglycerol-3-phosphate O-acyltransferase ABHD5 [K13699; EC 2.3.1.51]
UGCG (104549844): ceramide glucosyltransferase [K00720; EC 2.4.1.80]
ABCA12 (104556445): ATP-binding cassette sub-family A member 12 [K05646]
EPHX2 (104561767): bifunctional epoxide hydrolase 2-like [K08726; EC 3.3.2.10, 3.1.3.76]
104552444: LOW QUALITY PROTEIN: glucosylceramidase-like [K01201; EC 3.2.1.45]
GBA1 (104561721): glucosylceramidase [K01201; EC 3.2.1.45]
GBA2 (104549892): LOW QUALITY PROTEIN: non-lysosomal glucosylceramidase [K17108; EC 3.2.1.45]
104551338: serine/threonine-protein phosphatase 2A catalytic subunit beta isoform [K04382; EC 3.1.3.16]
PPP2CA (104561912): serine/threonine-protein phosphatase 2A catalytic subunit alpha isoform [K04382; EC 3.1.3.16]
PPP2R2D (104550793): serine/threonine-protein phosphatase 2A 55 kDa regulatory subunit B delta isoform [K04354]
PPP2R2A (104551365): serine/threonine-protein phosphatase 2A 55 kDa regulatory subunit B alpha isoform [K04354]
PPP2R2C (104558491): serine/threonine-protein phosphatase 2A 55 kDa regulatory subunit B gamma isoform [K04354]
PPP2R2B (104562264): serine/threonine-protein phosphatase 2A 55 kDa regulatory subunit B beta isoform-like [K04354]
PPP2R3C (104554385): serine/threonine-protein phosphatase 2A regulatory subunit B'' subunit gamma [K11583]
PPP2R3B (104563649): serine/threonine-protein phosphatase 2A regulatory subunit B'' subunit beta [K11583]
PPP2R5E (104550394): serine/threonine-protein phosphatase 2A 56 kDa regulatory subunit epsilon isoform [K11584]
PPP2R5D (104555738): serine/threonine-protein phosphatase 2A 56 kDa regulatory subunit delta isoform [K11584]
PPP2R5C (104557877): serine/threonine-protein phosphatase 2A 56 kDa regulatory subunit gamma isoform [K11584]
PPP2R5A (104562952): serine/threonine-protein phosphatase 2A 56 kDa regulatory subunit alpha isoform [K11584]
PCSK6 (104558209): proprotein convertase subtilisin/kexin type 6-like [K08672; EC 3.4.21.-]
ST14 (104561917): suppressor of tumorigenicity 14 protein [K08670; EC 3.4.21.109]
104556756: LOW QUALITY PROTEIN: protein-arginine deiminase type-1-like [K01481; EC 3.5.3.15]
104556757: LOW QUALITY PROTEIN: protein-arginine deiminase type-1-like [K01481; EC 3.5.3.15]
PADI2 (104556759): protein-arginine deiminase type-2 [K01481; EC 3.5.3.15]
CAPN11 (104563449): calpain-1 catalytic subunit [K01367; EC 3.4.22.52]
BLMH (104560383): bleomycin hydrolase [K01372; EC 3.4.22.40]
HAL (104552742): histidine ammonia-lyase [K01745; EC 4.3.1.3]

This pathway is Cornified envelope formation - Colius striatus (speckled mousebird).
KEGG pathway csti04382
Class: Organismal Systems > Development and regeneration
